TMEM199: predicted functional interactions
Reactome functional interaction network. Organism: Homo sapiens.

- TMEM199 has a predicted functional interaction (classifier score) with ATP6V0A1 (0.92), ATP6V0A2 (0.92), ATP6V0C (0.89), ATP6V0D1 (0.93), ATP6V1F (0.92), CCDC115 (0.89), TCIRG1 (0.92), VMA21 (0.92).